Fatty acid degradation in Schizosaccharomyces pombe
Subsystem of ecModel_batch_improved (Yeast-Species-GEMs, ec_Schizosaccharomyces_pombe_GEM), a genome-scale metabolic model of Schizosaccharomyces pombe. It holds 150 reactions and 8 genes.

1. mitochondrial alcohol dehydrogenase (arm)
   acetaldehyde + H+ + NADH => pmet_r_0165  (mitochondrion)
   Genes: ADH4_SCHPO or ADH_SCHPO

2. mitochondrial alcohol dehydrogenase (No1)
   pmet_r_0165 [mitochondrion] + 9.8155e-07 prot_Q09669 [cytoplasm] => ethanol [mitochondrion] + NAD [mitochondrion]
   Genes: ADH4_SCHPO

3. mitochondrial alcohol dehydrogenase (No2)
   9.8155e-07 prot_P00332 [cytoplasm] + pmet_r_0165 [mitochondrion] => ethanol [mitochondrion] + NAD [mitochondrion]
   Genes: ADH_SCHPO

4. aldehyde dehydrogenase (2-methylbutanol, NAD) (arm)
   2-methylbutanal + H+ + NADH => pmet_r_0166  (cytoplasm)
   Genes: FADH2_SCHPO or FADH1_SCHPO or ADH_SCHPO

5. aldehyde dehydrogenase (2-methylbutanol, NAD) (No1)
   pmet_r_0166 + 8.9606e-07 prot_O74540 => 2-methylbutanol + NAD  (cytoplasm)
   Genes: FADH2_SCHPO

6. aldehyde dehydrogenase (2-methylbutanol, NAD) (No2)
   pmet_r_0166 + 8.9606e-07 prot_P78870 => 2-methylbutanol + NAD  (cytoplasm)
   Genes: FADH1_SCHPO

7. aldehyde dehydrogenase (2-methylbutanol, NAD) (No3)
   1.6876e-07 prot_P00332 + pmet_r_0166 => 2-methylbutanol + NAD  (cytoplasm)
   Genes: ADH_SCHPO

8. aldehyde dehydrogenase (2-methylbutanol, NAD) (arm)
   2-methylbutanal + H+ + NADH => pmet_r_0167  (mitochondrion)
   Genes: ADH4_SCHPO or ADH_SCHPO

9. aldehyde dehydrogenase (2-methylbutanol, NAD) (No1)
   1.6876e-07 prot_Q09669 [cytoplasm] + pmet_r_0167 [mitochondrion] => 2-methylbutanol [mitochondrion] + NAD [mitochondrion]
   Genes: ADH4_SCHPO

10. aldehyde dehydrogenase (2-methylbutanol, NAD) (No2)
   1.6876e-07 prot_P00332 [cytoplasm] + pmet_r_0167 [mitochondrion] => 2-methylbutanol [mitochondrion] + NAD [mitochondrion]
   Genes: ADH_SCHPO

11. aldehyde dehydrogenase (2-phenylethanol, NAD) (arm)
   H+ + NADH + phenylacetaldehyde => pmet_r_0169  (cytoplasm)
   Genes: FADH2_SCHPO or FADH1_SCHPO or ADH_SCHPO

12. aldehyde dehydrogenase (2-phenylethanol, NAD) (No1)
   8.9606e-07 prot_O74540 + pmet_r_0169 => 2-phenylethanol + NAD  (cytoplasm)
   Genes: FADH2_SCHPO

13. aldehyde dehydrogenase (2-phenylethanol, NAD) (No2)
   8.9606e-07 prot_P78870 + pmet_r_0169 => 2-phenylethanol + NAD  (cytoplasm)
   Genes: FADH1_SCHPO

14. aldehyde dehydrogenase (2-phenylethanol, NAD) (No3)
   1.6876e-07 prot_P00332 + pmet_r_0169 => 2-phenylethanol + NAD  (cytoplasm)
   Genes: ADH_SCHPO

15. aldehyde dehydrogenase (2-phenylethanol, NAD) (arm)
   H+ + NADH + phenylacetaldehyde => pmet_r_0170  (mitochondrion)
   Genes: ADH4_SCHPO or ADH_SCHPO

16. aldehyde dehydrogenase (2-phenylethanol, NAD) (No1)
   1.6876e-07 prot_Q09669 [cytoplasm] + pmet_r_0170 [mitochondrion] => 2-phenylethanol [mitochondrion] + NAD [mitochondrion]
   Genes: ADH4_SCHPO

17. aldehyde dehydrogenase (2-phenylethanol, NAD) (No2)
   1.6876e-07 prot_P00332 [cytoplasm] + pmet_r_0170 [mitochondrion] => 2-phenylethanol [mitochondrion] + NAD [mitochondrion]
   Genes: ADH_SCHPO

18. aldehyde dehydrogenase (acetylaldehyde, NAD) (No1)
   acetaldehyde [mitochondrion] + H2O [mitochondrion] + NAD [mitochondrion] + 7.7375e-06 prot_O14293 [cytoplasm] => acetate [mitochondrion] + 2 H+ [mitochondrion] + NADH [mitochondrion]
   Genes: YF19_SCHPO

19. aldehyde dehydrogenase (acetylaldehyde, NADP) (No1)
   acetaldehyde [mitochondrion] + H2O [mitochondrion] + NADP(+) [mitochondrion] + 7.7375e-06 prot_O14293 [cytoplasm] => acetate [mitochondrion] + 2 H+ [mitochondrion] + NADPH [mitochondrion]
   Genes: YF19_SCHPO

20. aldehyde dehydrogenase (indole-3-acetaldehyde, NAD) (No1)
   H2O [mitochondrion] + indol-3-ylacetaldehyde [mitochondrion] + NAD [mitochondrion] + 2.2731e-06 prot_O14293 [cytoplasm] => 2 H+ [mitochondrion] + indole-3-acetate [mitochondrion] + NADH [mitochondrion]
   Genes: YF19_SCHPO

21. aldehyde dehydrogenase (indole-3-acetaldehyde, NADP) (No1)
   H2O + indol-3-ylacetaldehyde + NADP(+) + 2.2731e-06 prot_O14293 => 2 H+ + indole-3-acetate + NADPH  (cytoplasm)
   Genes: YF19_SCHPO

22. aldehyde dehydrogenase (indole-3-acetaldehyde, NADP) (No1)
   H2O [mitochondrion] + indol-3-ylacetaldehyde [mitochondrion] + NADP(+) [mitochondrion] + 2.2731e-06 prot_O14293 [cytoplasm] => 2 H+ [mitochondrion] + indole-3-acetate [mitochondrion] + NADPH [mitochondrion]
   Genes: YF19_SCHPO

23. aldehyde dehydrogenase (isoamyl alcohol, NAD) (arm)
   3-methylbutanal + H+ + NADH => pmet_r_0179  (cytoplasm)
   Genes: FADH2_SCHPO or FADH1_SCHPO or ADH_SCHPO

24. aldehyde dehydrogenase (isoamyl alcohol, NAD) (No1)
   2.8993e-08 prot_O74540 + pmet_r_0179 => isoamylol + NAD  (cytoplasm)
   Genes: FADH2_SCHPO

25. aldehyde dehydrogenase (isoamyl alcohol, NAD) (No2)
   2.8993e-08 prot_P78870 + pmet_r_0179 => isoamylol + NAD  (cytoplasm)
   Genes: FADH1_SCHPO

26. aldehyde dehydrogenase (isoamyl alcohol, NAD) (No3)
   1.6876e-07 prot_P00332 + pmet_r_0179 => isoamylol + NAD  (cytoplasm)
   Genes: ADH_SCHPO

27. aldehyde dehydrogenase (isoamyl alcohol, NAD) (arm)
   3-methylbutanal + H+ + NADH => pmet_r_0180  (mitochondrion)
   Genes: ADH4_SCHPO or ADH_SCHPO

28. aldehyde dehydrogenase (isoamyl alcohol, NAD) (No1)
   1.6876e-07 prot_Q09669 [cytoplasm] + pmet_r_0180 [mitochondrion] => isoamylol [mitochondrion] + NAD [mitochondrion]
   Genes: ADH4_SCHPO

29. aldehyde dehydrogenase (isoamyl alcohol, NAD) (No2)
   1.6876e-07 prot_P00332 [cytoplasm] + pmet_r_0180 [mitochondrion] => isoamylol [mitochondrion] + NAD [mitochondrion]
   Genes: ADH_SCHPO

30. aldehyde dehydrogenase (isobutyl alcohol, NAD) (arm)
   H+ + isobutyraldehyde + NADH => pmet_r_0182  (cytoplasm)
   Genes: FADH2_SCHPO or FADH1_SCHPO or ADH_SCHPO

31. aldehyde dehydrogenase (isobutyl alcohol, NAD) (No1)
   8.9606e-07 prot_O74540 + pmet_r_0182 => isobutanol + NAD  (cytoplasm)
   Genes: FADH2_SCHPO

32. aldehyde dehydrogenase (isobutyl alcohol, NAD) (No2)
   8.9606e-07 prot_P78870 + pmet_r_0182 => isobutanol + NAD  (cytoplasm)
   Genes: FADH1_SCHPO

33. aldehyde dehydrogenase (isobutyl alcohol, NAD) (No3)
   1.6876e-07 prot_P00332 + pmet_r_0182 => isobutanol + NAD  (cytoplasm)
   Genes: ADH_SCHPO

34. aldehyde dehydrogenase (isobutyl alcohol, NAD) (arm)
   H+ + isobutyraldehyde + NADH => pmet_r_0183  (mitochondrion)
   Genes: ADH4_SCHPO or ADH_SCHPO

35. aldehyde dehydrogenase (isobutyl alcohol, NAD) (No1)
   1.6876e-07 prot_Q09669 [cytoplasm] + pmet_r_0183 [mitochondrion] => isobutanol [mitochondrion] + NAD [mitochondrion]
   Genes: ADH4_SCHPO

36. aldehyde dehydrogenase (isobutyl alcohol, NAD) (No2)
   1.6876e-07 prot_P00332 [cytoplasm] + pmet_r_0183 [mitochondrion] => isobutanol [mitochondrion] + NAD [mitochondrion]
   Genes: ADH_SCHPO

37. aldehyde dehydrogenase (tryptophol, NAD) (arm)
   H+ + indol-3-ylacetaldehyde + NADH => pmet_r_0186  (cytoplasm)
   Genes: FADH2_SCHPO or FADH1_SCHPO or ADH_SCHPO

38. aldehyde dehydrogenase (tryptophol, NAD) (No1)
   8.9606e-07 prot_O74540 + pmet_r_0186 => NAD + tryptophol  (cytoplasm)
   Genes: FADH2_SCHPO

39. aldehyde dehydrogenase (tryptophol, NAD) (No2)
   8.9606e-07 prot_P78870 + pmet_r_0186 => NAD + tryptophol  (cytoplasm)
   Genes: FADH1_SCHPO

40. aldehyde dehydrogenase (tryptophol, NAD) (No3)
   1.6876e-07 prot_P00332 + pmet_r_0186 => NAD + tryptophol  (cytoplasm)
   Genes: ADH_SCHPO

41. aldehyde dehydrogenase (tryptophol, NAD) (arm)
   H+ + indol-3-ylacetaldehyde + NADH => pmet_r_0187  (mitochondrion)
   Genes: ADH4_SCHPO or ADH_SCHPO

42. aldehyde dehydrogenase (tryptophol, NAD) (No1)
   1.6876e-07 prot_Q09669 [cytoplasm] + pmet_r_0187 [mitochondrion] => NAD [mitochondrion] + tryptophol [mitochondrion]
   Genes: ADH4_SCHPO

43. aldehyde dehydrogenase (tryptophol, NAD) (No2)
   1.6876e-07 prot_P00332 [cytoplasm] + pmet_r_0187 [mitochondrion] => NAD [mitochondrion] + tryptophol [mitochondrion]
   Genes: ADH_SCHPO

44. Aminobutyraldehyde dehydrogenase (No1)
   4-aminobutanal [mitochondrion] + H2O [mitochondrion] + NAD [mitochondrion] + 2.2731e-06 prot_O14293 [cytoplasm] => gamma-aminobutyrate [mitochondrion] + 2 H+ [mitochondrion] + NADH [mitochondrion]
   Genes: YF19_SCHPO

45. formaldehyde dehydrogenase (arm)
   formaldehyde + glutathione + NAD => pmet_r_0443  (cytoplasm)
   Genes: FADH2_SCHPO or FADH1_SCHPO

46. formaldehyde dehydrogenase (No1)
   3.1458e-06 prot_O74540 + pmet_r_0443 => H+ + NADH + S-formylglutathione  (cytoplasm)
   Genes: FADH2_SCHPO

47. formaldehyde dehydrogenase (No2)
   3.1458e-06 prot_P78870 + pmet_r_0443 => H+ + NADH + S-formylglutathione  (cytoplasm)
   Genes: FADH1_SCHPO

48. acetyl-CoA C-acetyltransferase (No1)
   2 acetyl-CoA + 3.0864e-07 prot_Q9UQW6 => acetoacetyl-CoA + CoA  (cytoplasm)
   Genes: THIL_SCHPO

49. acetyl-CoA C-acetyltransferase (reversible) (No1)
   acetoacetyl-CoA + CoA + 2.7778e-07 prot_Q9UQW6 => 2 acetyl-CoA  (cytoplasm)
   Genes: THIL_SCHPO

50. acetyl-CoA C-acetyltransferase (No1)
   2 acetyl-CoA [mitochondrion] + 3.0864e-07 prot_Q9UQW6 [cytoplasm] => acetoacetyl-CoA [mitochondrion] + CoA [mitochondrion]
   Genes: THIL_SCHPO

51. acetyl-CoA C-acetyltransferase (reversible) (No1)
   acetoacetyl-CoA [mitochondrion] + CoA [mitochondrion] + 2.7778e-07 prot_Q9UQW6 [cytoplasm] => 2 acetyl-CoA [mitochondrion]
   Genes: THIL_SCHPO

52. alcohol dehydrogenase (ethanol to acetaldehyde) (No1)
   ethanol + NAD + 3.1023e-07 prot_P00332 => acetaldehyde + H+ + NADH  (cytoplasm)
   Genes: ADH_SCHPO

53. aldehyde dehydrogenase (acetaldehyde, NADP) (No1)
   acetaldehyde + H2O + NADP(+) + 7.7375e-06 prot_O14293 => acetate + 2 H+ + NADPH  (cytoplasm)
   Genes: YF19_SCHPO

54. alcohol dehydrogenase, (acetaldehyde to ethanol) (No1)
   acetaldehyde + H+ + NADH + 9.8155e-07 prot_P00332 => ethanol + NAD  (cytoplasm)
   Genes: ADH_SCHPO

55. fatty-acid--CoA ligase (dodecanoate), ER membrane (arm)
   CoA + ATP + laurate => pmet_r_2194  (endoplasmic reticulum membrane)
   Genes: LCF1_SCHPO or LCF2_SCHPO

56. fatty-acid--CoA ligase (dodecanoate), ER membrane (No1)
   pmet_r_2194 [endoplasmic reticulum membrane] + 0.00023148 prot_O60135 [cytoplasm] => lauroyl-CoA [endoplasmic reticulum membrane] + AMP [endoplasmic reticulum membrane] + diphosphate [endoplasmic reticulum membrane]
   Genes: LCF1_SCHPO

57. fatty-acid--CoA ligase (dodecanoate), ER membrane (reversible) (arm)
   lauroyl-CoA + AMP + diphosphate => pmet_r_2194_REV  (endoplasmic reticulum membrane)
   Genes: LCF1_SCHPO or LCF2_SCHPO

58. fatty-acid--CoA ligase (dodecanoate), ER membrane (reversible) (No1)
   0.00023148 prot_O60135 [cytoplasm] + pmet_r_2194_REV [endoplasmic reticulum membrane] => CoA [endoplasmic reticulum membrane] + ATP [endoplasmic reticulum membrane] + laurate [endoplasmic reticulum membrane]
   Genes: LCF1_SCHPO

59. fatty-acid--CoA ligase (dodecanoate), ER membrane (reversible) (No2)
   0.00023148 prot_Q9P7D7 [cytoplasm] + pmet_r_2194_REV [endoplasmic reticulum membrane] => CoA [endoplasmic reticulum membrane] + ATP [endoplasmic reticulum membrane] + laurate [endoplasmic reticulum membrane]
   Genes: LCF2_SCHPO

60. fatty-acid--CoA ligase (dodecanoate), ER membrane (No2)
   pmet_r_2194 [endoplasmic reticulum membrane] + 0.00023148 prot_Q9P7D7 [cytoplasm] => lauroyl-CoA [endoplasmic reticulum membrane] + AMP [endoplasmic reticulum membrane] + diphosphate [endoplasmic reticulum membrane]
   Genes: LCF2_SCHPO

61. fatty-acid--CoA ligase (tetradecanoate), ER membrane (arm)
   CoA + ATP + myristate => pmet_r_2195  (endoplasmic reticulum membrane)
   Genes: LCF1_SCHPO or LCF2_SCHPO

62. fatty-acid--CoA ligase (tetradecanoate), ER membrane (No1)
   0.00023148 prot_O60135 [cytoplasm] + pmet_r_2195 [endoplasmic reticulum membrane] => myristoyl-CoA [endoplasmic reticulum membrane] + AMP [endoplasmic reticulum membrane] + diphosphate [endoplasmic reticulum membrane]
   Genes: LCF1_SCHPO

63. fatty-acid--CoA ligase (tetradecanoate), ER membrane (reversible) (arm)
   myristoyl-CoA + AMP + diphosphate => pmet_r_2195_REV  (endoplasmic reticulum membrane)
   Genes: LCF1_SCHPO or LCF2_SCHPO

64. fatty-acid--CoA ligase (tetradecanoate), ER membrane (reversible) (No1)
   0.00023148 prot_O60135 [cytoplasm] + pmet_r_2195_REV [endoplasmic reticulum membrane] => CoA [endoplasmic reticulum membrane] + ATP [endoplasmic reticulum membrane] + myristate [endoplasmic reticulum membrane]
   Genes: LCF1_SCHPO

65. fatty-acid--CoA ligase (tetradecanoate), ER membrane (reversible) (No2)
   0.00023148 prot_Q9P7D7 [cytoplasm] + pmet_r_2195_REV [endoplasmic reticulum membrane] => CoA [endoplasmic reticulum membrane] + ATP [endoplasmic reticulum membrane] + myristate [endoplasmic reticulum membrane]
   Genes: LCF2_SCHPO

66. fatty-acid--CoA ligase (tetradecanoate), ER membrane (No2)
   0.00023148 prot_Q9P7D7 [cytoplasm] + pmet_r_2195 [endoplasmic reticulum membrane] => myristoyl-CoA [endoplasmic reticulum membrane] + AMP [endoplasmic reticulum membrane] + diphosphate [endoplasmic reticulum membrane]
   Genes: LCF2_SCHPO

67. fatty-acid--CoA ligase (hexadecanoate), ER membrane (arm)
   CoA + ATP + palmitate => pmet_r_2196  (endoplasmic reticulum membrane)
   Genes: LCF1_SCHPO or LCF2_SCHPO

68. fatty-acid--CoA ligase (hexadecanoate), ER membrane (No1)
   0.00023148 prot_O60135 [cytoplasm] + pmet_r_2196 [endoplasmic reticulum membrane] => palmitoyl-CoA [endoplasmic reticulum membrane] + AMP [endoplasmic reticulum membrane] + diphosphate [endoplasmic reticulum membrane]
   Genes: LCF1_SCHPO

69. fatty-acid--CoA ligase (hexadecanoate), ER membrane (reversible) (arm)
   palmitoyl-CoA + AMP + diphosphate => pmet_r_2196_REV  (endoplasmic reticulum membrane)
   Genes: LCF1_SCHPO or LCF2_SCHPO

70. fatty-acid--CoA ligase (hexadecanoate), ER membrane (reversible) (No1)
   0.00023148 prot_O60135 [cytoplasm] + pmet_r_2196_REV [endoplasmic reticulum membrane] => CoA [endoplasmic reticulum membrane] + ATP [endoplasmic reticulum membrane] + palmitate [endoplasmic reticulum membrane]
   Genes: LCF1_SCHPO

71. fatty-acid--CoA ligase (hexadecanoate), ER membrane (reversible) (No2)
   0.00023148 prot_Q9P7D7 [cytoplasm] + pmet_r_2196_REV [endoplasmic reticulum membrane] => CoA [endoplasmic reticulum membrane] + ATP [endoplasmic reticulum membrane] + palmitate [endoplasmic reticulum membrane]
   Genes: LCF2_SCHPO

72. fatty-acid--CoA ligase (hexadecanoate), ER membrane (No2)
   0.00023148 prot_Q9P7D7 [cytoplasm] + pmet_r_2196 [endoplasmic reticulum membrane] => palmitoyl-CoA [endoplasmic reticulum membrane] + AMP [endoplasmic reticulum membrane] + diphosphate [endoplasmic reticulum membrane]
   Genes: LCF2_SCHPO

73. fatty-acid--CoA ligase (hexadecenoate), ER membrane (arm)
   CoA + ATP + palmitoleate => pmet_r_2197  (endoplasmic reticulum membrane)
   Genes: LCF1_SCHPO or LCF2_SCHPO

74. fatty-acid--CoA ligase (hexadecenoate), ER membrane (No1)
   0.00023148 prot_O60135 [cytoplasm] + pmet_r_2197 [endoplasmic reticulum membrane] => palmitoleoyl-CoA(4-) [endoplasmic reticulum membrane] + AMP [endoplasmic reticulum membrane] + diphosphate [endoplasmic reticulum membrane]
   Genes: LCF1_SCHPO

75. fatty-acid--CoA ligase (hexadecenoate), ER membrane (reversible) (arm)
   palmitoleoyl-CoA(4-) + AMP + diphosphate => pmet_r_2197_REV  (endoplasmic reticulum membrane)
   Genes: LCF1_SCHPO or LCF2_SCHPO

76. fatty-acid--CoA ligase (hexadecenoate), ER membrane (reversible) (No1)
   0.00023148 prot_O60135 [cytoplasm] + pmet_r_2197_REV [endoplasmic reticulum membrane] => CoA [endoplasmic reticulum membrane] + ATP [endoplasmic reticulum membrane] + palmitoleate [endoplasmic reticulum membrane]
   Genes: LCF1_SCHPO

77. fatty-acid--CoA ligase (hexadecenoate), ER membrane (reversible) (No2)
   0.00023148 prot_Q9P7D7 [cytoplasm] + pmet_r_2197_REV [endoplasmic reticulum membrane] => CoA [endoplasmic reticulum membrane] + ATP [endoplasmic reticulum membrane] + palmitoleate [endoplasmic reticulum membrane]
   Genes: LCF2_SCHPO

78. fatty-acid--CoA ligase (hexadecenoate), ER membrane (No2)
   0.00023148 prot_Q9P7D7 [cytoplasm] + pmet_r_2197 [endoplasmic reticulum membrane] => palmitoleoyl-CoA(4-) [endoplasmic reticulum membrane] + AMP [endoplasmic reticulum membrane] + diphosphate [endoplasmic reticulum membrane]
   Genes: LCF2_SCHPO

79. fatty-acid--CoA ligase (octadecanoate), ER membrane (arm)
   CoA + ATP + stearate => pmet_r_2198  (endoplasmic reticulum membrane)
   Genes: LCF1_SCHPO or LCF2_SCHPO

80. fatty-acid--CoA ligase (octadecanoate), ER membrane (No1)
   0.00023148 prot_O60135 [cytoplasm] + pmet_r_2198 [endoplasmic reticulum membrane] => stearoyl-CoA [endoplasmic reticulum membrane] + AMP [endoplasmic reticulum membrane] + diphosphate [endoplasmic reticulum membrane]
   Genes: LCF1_SCHPO

81. fatty-acid--CoA ligase (octadecanoate), ER membrane (reversible) (arm)
   stearoyl-CoA + AMP + diphosphate => pmet_r_2198_REV  (endoplasmic reticulum membrane)
   Genes: LCF1_SCHPO or LCF2_SCHPO

82. fatty-acid--CoA ligase (octadecanoate), ER membrane (reversible) (No1)
   0.00023148 prot_O60135 [cytoplasm] + pmet_r_2198_REV [endoplasmic reticulum membrane] => CoA [endoplasmic reticulum membrane] + ATP [endoplasmic reticulum membrane] + stearate [endoplasmic reticulum membrane]
   Genes: LCF1_SCHPO

83. fatty-acid--CoA ligase (octadecanoate), ER membrane (reversible) (No2)
   0.00023148 prot_Q9P7D7 [cytoplasm] + pmet_r_2198_REV [endoplasmic reticulum membrane] => CoA [endoplasmic reticulum membrane] + ATP [endoplasmic reticulum membrane] + stearate [endoplasmic reticulum membrane]
   Genes: LCF2_SCHPO

84. fatty-acid--CoA ligase (octadecanoate), ER membrane (No2)
   0.00023148 prot_Q9P7D7 [cytoplasm] + pmet_r_2198 [endoplasmic reticulum membrane] => stearoyl-CoA [endoplasmic reticulum membrane] + AMP [endoplasmic reticulum membrane] + diphosphate [endoplasmic reticulum membrane]
   Genes: LCF2_SCHPO

85. fatty-acid--CoA ligase (octadecenoate), ER membrane (arm)
   CoA + ATP + oleate => pmet_r_2199  (endoplasmic reticulum membrane)
   Genes: LCF1_SCHPO or LCF2_SCHPO

86. fatty-acid--CoA ligase (octadecenoate), ER membrane (No1)
   0.00023148 prot_O60135 [cytoplasm] + pmet_r_2199 [endoplasmic reticulum membrane] => oleoyl-CoA [endoplasmic reticulum membrane] + AMP [endoplasmic reticulum membrane] + diphosphate [endoplasmic reticulum membrane]
   Genes: LCF1_SCHPO

87. fatty-acid--CoA ligase (octadecenoate), ER membrane (reversible) (arm)
   oleoyl-CoA + AMP + diphosphate => pmet_r_2199_REV  (endoplasmic reticulum membrane)
   Genes: LCF1_SCHPO or LCF2_SCHPO

88. fatty-acid--CoA ligase (octadecenoate), ER membrane (reversible) (No1)
   0.00023148 prot_O60135 [cytoplasm] + pmet_r_2199_REV [endoplasmic reticulum membrane] => CoA [endoplasmic reticulum membrane] + ATP [endoplasmic reticulum membrane] + oleate [endoplasmic reticulum membrane]
   Genes: LCF1_SCHPO

89. fatty-acid--CoA ligase (octadecenoate), ER membrane (reversible) (No2)
   0.00023148 prot_Q9P7D7 [cytoplasm] + pmet_r_2199_REV [endoplasmic reticulum membrane] => CoA [endoplasmic reticulum membrane] + ATP [endoplasmic reticulum membrane] + oleate [endoplasmic reticulum membrane]
   Genes: LCF2_SCHPO

90. fatty-acid--CoA ligase (octadecenoate), ER membrane (No2)
   0.00023148 prot_Q9P7D7 [cytoplasm] + pmet_r_2199 [endoplasmic reticulum membrane] => oleoyl-CoA [endoplasmic reticulum membrane] + AMP [endoplasmic reticulum membrane] + diphosphate [endoplasmic reticulum membrane]
   Genes: LCF2_SCHPO

91. fatty-acid--CoA ligase (dodecanoate), lipid particle (arm)
   CoA + ATP + laurate => pmet_r_2200  (lipid particle)
   Genes: LCF1_SCHPO or LCF2_SCHPO

92. fatty-acid--CoA ligase (dodecanoate), lipid particle (No1)
   0.00023148 prot_O60135 [cytoplasm] + pmet_r_2200 [lipid particle] => diphosphate [lipid particle] + AMP [lipid particle] + lauroyl-CoA [lipid particle]
   Genes: LCF1_SCHPO

93. fatty-acid--CoA ligase (dodecanoate), lipid particle (reversible) (arm)
   diphosphate + AMP + lauroyl-CoA => pmet_r_2200_REV  (lipid particle)
   Genes: LCF1_SCHPO or LCF2_SCHPO

94. fatty-acid--CoA ligase (dodecanoate), lipid particle (reversible) (No1)
   0.00023148 prot_O60135 [cytoplasm] + pmet_r_2200_REV [lipid particle] => CoA [lipid particle] + ATP [lipid particle] + laurate [lipid particle]
   Genes: LCF1_SCHPO

95. fatty-acid--CoA ligase (dodecanoate), lipid particle (reversible) (No2)
   0.00023148 prot_Q9P7D7 [cytoplasm] + pmet_r_2200_REV [lipid particle] => CoA [lipid particle] + ATP [lipid particle] + laurate [lipid particle]
   Genes: LCF2_SCHPO

96. fatty-acid--CoA ligase (dodecanoate), lipid particle (No2)
   0.00023148 prot_Q9P7D7 [cytoplasm] + pmet_r_2200 [lipid particle] => diphosphate [lipid particle] + AMP [lipid particle] + lauroyl-CoA [lipid particle]
   Genes: LCF2_SCHPO

97. fatty-acid--CoA ligase (tetradecanoate), lipid particle (arm)
   CoA + ATP + myristate => pmet_r_2201  (lipid particle)
   Genes: LCF1_SCHPO or LCF2_SCHPO

98. fatty-acid--CoA ligase (tetradecanoate), lipid particle (No1)
   0.00023148 prot_O60135 [cytoplasm] + pmet_r_2201 [lipid particle] => diphosphate [lipid particle] + AMP [lipid particle] + myristoyl-CoA [lipid particle]
   Genes: LCF1_SCHPO

99. fatty-acid--CoA ligase (tetradecanoate), lipid particle (reversible) (arm)
   diphosphate + AMP + myristoyl-CoA => pmet_r_2201_REV  (lipid particle)
   Genes: LCF1_SCHPO or LCF2_SCHPO

100. fatty-acid--CoA ligase (tetradecanoate), lipid particle (reversible) (No1)
   0.00023148 prot_O60135 [cytoplasm] + pmet_r_2201_REV [lipid particle] => CoA [lipid particle] + ATP [lipid particle] + myristate [lipid particle]
   Genes: LCF1_SCHPO

101. fatty-acid--CoA ligase (tetradecanoate), lipid particle (reversible) (No2)
   0.00023148 prot_Q9P7D7 [cytoplasm] + pmet_r_2201_REV [lipid particle] => CoA [lipid particle] + ATP [lipid particle] + myristate [lipid particle]
   Genes: LCF2_SCHPO

102. fatty-acid--CoA ligase (tetradecanoate), lipid particle (No2)
   0.00023148 prot_Q9P7D7 [cytoplasm] + pmet_r_2201 [lipid particle] => diphosphate [lipid particle] + AMP [lipid particle] + myristoyl-CoA [lipid particle]
   Genes: LCF2_SCHPO

103. fatty-acid--CoA ligase (hexadecanoate), lipid particle (arm)
   CoA + ATP + palmitate => pmet_r_2202  (lipid particle)
   Genes: LCF1_SCHPO or LCF2_SCHPO

104. fatty-acid--CoA ligase (hexadecanoate), lipid particle (No1)
   0.00023148 prot_O60135 [cytoplasm] + pmet_r_2202 [lipid particle] => diphosphate [lipid particle] + AMP [lipid particle] + palmitoyl-CoA [lipid particle]
   Genes: LCF1_SCHPO

105. fatty-acid--CoA ligase (hexadecanoate), lipid particle (reversible) (arm)
   diphosphate + AMP + palmitoyl-CoA => pmet_r_2202_REV  (lipid particle)
   Genes: LCF1_SCHPO or LCF2_SCHPO

106. fatty-acid--CoA ligase (hexadecanoate), lipid particle (reversible) (No1)
   0.00023148 prot_O60135 [cytoplasm] + pmet_r_2202_REV [lipid particle] => CoA [lipid particle] + ATP [lipid particle] + palmitate [lipid particle]
   Genes: LCF1_SCHPO

107. fatty-acid--CoA ligase (hexadecanoate), lipid particle (reversible) (No2)
   0.00023148 prot_Q9P7D7 [cytoplasm] + pmet_r_2202_REV [lipid particle] => CoA [lipid particle] + ATP [lipid particle] + palmitate [lipid particle]
   Genes: LCF2_SCHPO

108. fatty-acid--CoA ligase (hexadecanoate), lipid particle (No2)
   0.00023148 prot_Q9P7D7 [cytoplasm] + pmet_r_2202 [lipid particle] => diphosphate [lipid particle] + AMP [lipid particle] + palmitoyl-CoA [lipid particle]
   Genes: LCF2_SCHPO

109. fatty-acid--CoA ligase (hexadecenoate), lipid particle (arm)
   CoA + ATP + palmitoleate => pmet_r_2203  (lipid particle)
   Genes: LCF1_SCHPO or LCF2_SCHPO

110. fatty-acid--CoA ligase (hexadecenoate), lipid particle (No1)
   0.00023148 prot_O60135 [cytoplasm] + pmet_r_2203 [lipid particle] => diphosphate [lipid particle] + AMP [lipid particle] + palmitoleoyl-CoA(4-) [lipid particle]
   Genes: LCF1_SCHPO

111. fatty-acid--CoA ligase (hexadecenoate), lipid particle (reversible) (arm)
   diphosphate + AMP + palmitoleoyl-CoA(4-) => pmet_r_2203_REV  (lipid particle)
   Genes: LCF1_SCHPO or LCF2_SCHPO

112. fatty-acid--CoA ligase (hexadecenoate), lipid particle (reversible) (No1)
   0.00023148 prot_O60135 [cytoplasm] + pmet_r_2203_REV [lipid particle] => CoA [lipid particle] + ATP [lipid particle] + palmitoleate [lipid particle]
   Genes: LCF1_SCHPO

113. fatty-acid--CoA ligase (hexadecenoate), lipid particle (reversible) (No2)
   0.00023148 prot_Q9P7D7 [cytoplasm] + pmet_r_2203_REV [lipid particle] => CoA [lipid particle] + ATP [lipid particle] + palmitoleate [lipid particle]
   Genes: LCF2_SCHPO

114. fatty-acid--CoA ligase (hexadecenoate), lipid particle (No2)
   0.00023148 prot_Q9P7D7 [cytoplasm] + pmet_r_2203 [lipid particle] => diphosphate [lipid particle] + AMP [lipid particle] + palmitoleoyl-CoA(4-) [lipid particle]
   Genes: LCF2_SCHPO

115. fatty-acid--CoA ligase (octadecanoate), lipid particle (arm)
   CoA + ATP + stearate => pmet_r_2204  (lipid particle)
   Genes: LCF1_SCHPO or LCF2_SCHPO

116. fatty-acid--CoA ligase (octadecanoate), lipid particle (No1)
   0.00023148 prot_O60135 [cytoplasm] + pmet_r_2204 [lipid particle] => diphosphate [lipid particle] + AMP [lipid particle] + stearoyl-CoA [lipid particle]
   Genes: LCF1_SCHPO

117. fatty-acid--CoA ligase (octadecanoate), lipid particle (reversible) (arm)
   diphosphate + AMP + stearoyl-CoA => pmet_r_2204_REV  (lipid particle)
   Genes: LCF1_SCHPO or LCF2_SCHPO

118. fatty-acid--CoA ligase (octadecanoate), lipid particle (reversible) (No1)
   0.00023148 prot_O60135 [cytoplasm] + pmet_r_2204_REV [lipid particle] => CoA [lipid particle] + ATP [lipid particle] + stearate [lipid particle]
   Genes: LCF1_SCHPO

119. fatty-acid--CoA ligase (octadecanoate), lipid particle (reversible) (No2)
   0.00023148 prot_Q9P7D7 [cytoplasm] + pmet_r_2204_REV [lipid particle] => CoA [lipid particle] + ATP [lipid particle] + stearate [lipid particle]
   Genes: LCF2_SCHPO

120. fatty-acid--CoA ligase (octadecanoate), lipid particle (No2)
   0.00023148 prot_Q9P7D7 [cytoplasm] + pmet_r_2204 [lipid particle] => diphosphate [lipid particle] + AMP [lipid particle] + stearoyl-CoA [lipid particle]
   Genes: LCF2_SCHPO

121. fatty-acid--CoA ligase (octadecenoate), lipid particle (arm)
   CoA + ATP + oleate => pmet_r_2205  (lipid particle)
   Genes: LCF1_SCHPO or LCF2_SCHPO

122. fatty-acid--CoA ligase (octadecenoate), lipid particle (No1)
   0.00023148 prot_O60135 [cytoplasm] + pmet_r_2205 [lipid particle] => diphosphate [lipid particle] + AMP [lipid particle] + oleoyl-CoA [lipid particle]
   Genes: LCF1_SCHPO

123. fatty-acid--CoA ligase (octadecenoate), lipid particle (reversible) (arm)
   diphosphate + AMP + oleoyl-CoA => pmet_r_2205_REV  (lipid particle)
   Genes: LCF1_SCHPO or LCF2_SCHPO

124. fatty-acid--CoA ligase (octadecenoate), lipid particle (reversible) (No1)
   0.00023148 prot_O60135 [cytoplasm] + pmet_r_2205_REV [lipid particle] => CoA [lipid particle] + ATP [lipid particle] + oleate [lipid particle]
   Genes: LCF1_SCHPO

125. fatty-acid--CoA ligase (octadecenoate), lipid particle (reversible) (No2)
   0.00023148 prot_Q9P7D7 [cytoplasm] + pmet_r_2205_REV [lipid particle] => CoA [lipid particle] + ATP [lipid particle] + oleate [lipid particle]
   Genes: LCF2_SCHPO

126. fatty-acid--CoA ligase (octadecenoate), lipid particle (No2)
   0.00023148 prot_Q9P7D7 [cytoplasm] + pmet_r_2205 [lipid particle] => diphosphate [lipid particle] + AMP [lipid particle] + oleoyl-CoA [lipid particle]
   Genes: LCF2_SCHPO

127. fatty-acid--CoA ligase (arachidate), cell envelope (arm)
   ATP + CoA + arachidate => pmet_r_2209  (cell envelope)
   Genes: LCF1_SCHPO or LCF2_SCHPO

128. fatty-acid--CoA ligase (arachidate), cell envelope (No1)
   0.00023148 prot_O60135 [cytoplasm] + pmet_r_2209 [cell envelope] => AMP [cell envelope] + diphosphate [cell envelope] + icosanoyl-CoA [cell envelope]
   Genes: LCF1_SCHPO

129. fatty-acid--CoA ligase (arachidate), cell envelope (reversible) (arm)
   AMP + diphosphate + icosanoyl-CoA => pmet_r_2209_REV  (cell envelope)
   Genes: LCF1_SCHPO or LCF2_SCHPO

130. fatty-acid--CoA ligase (arachidate), cell envelope (reversible) (No1)
   0.00023148 prot_O60135 [cytoplasm] + pmet_r_2209_REV [cell envelope] => ATP [cell envelope] + CoA [cell envelope] + arachidate [cell envelope]
   Genes: LCF1_SCHPO

131. fatty-acid--CoA ligase (arachidate), cell envelope (reversible) (No2)
   0.00023148 prot_Q9P7D7 [cytoplasm] + pmet_r_2209_REV [cell envelope] => ATP [cell envelope] + CoA [cell envelope] + arachidate [cell envelope]
   Genes: LCF2_SCHPO

132. fatty-acid--CoA ligase (arachidate), cell envelope (No2)
   0.00023148 prot_Q9P7D7 [cytoplasm] + pmet_r_2209 [cell envelope] => AMP [cell envelope] + diphosphate [cell envelope] + icosanoyl-CoA [cell envelope]
   Genes: LCF2_SCHPO

133. fatty-acid--CoA ligase (behenate), cell envelope (arm)
   ATP + CoA + behenate => pmet_r_2210  (cell envelope)
   Genes: LCF1_SCHPO or LCF2_SCHPO

134. fatty-acid--CoA ligase (behenate), cell envelope (No1)
   0.00023148 prot_O60135 [cytoplasm] + pmet_r_2210 [cell envelope] => AMP [cell envelope] + diphosphate [cell envelope] + docosanoyl-CoA [cell envelope]
   Genes: LCF1_SCHPO

135. fatty-acid--CoA ligase (behenate), cell envelope (reversible) (arm)
   AMP + diphosphate + docosanoyl-CoA => pmet_r_2210_REV  (cell envelope)
   Genes: LCF1_SCHPO or LCF2_SCHPO

136. fatty-acid--CoA ligase (behenate), cell envelope (reversible) (No1)
   0.00023148 prot_O60135 [cytoplasm] + pmet_r_2210_REV [cell envelope] => ATP [cell envelope] + CoA [cell envelope] + behenate [cell envelope]
   Genes: LCF1_SCHPO

137. fatty-acid--CoA ligase (behenate), cell envelope (reversible) (No2)
   0.00023148 prot_Q9P7D7 [cytoplasm] + pmet_r_2210_REV [cell envelope] => ATP [cell envelope] + CoA [cell envelope] + behenate [cell envelope]
   Genes: LCF2_SCHPO

138. fatty-acid--CoA ligase (behenate), cell envelope (No2)
   0.00023148 prot_Q9P7D7 [cytoplasm] + pmet_r_2210 [cell envelope] => AMP [cell envelope] + diphosphate [cell envelope] + docosanoyl-CoA [cell envelope]
   Genes: LCF2_SCHPO

139. fatty-acid--CoA ligase (lignoceric acid), cell envelope (arm)
   ATP + CoA + lignoceric acid => pmet_r_2211  (cell envelope)
   Genes: LCF1_SCHPO or LCF2_SCHPO

140. fatty-acid--CoA ligase (lignoceric acid), cell envelope (No1)
   0.00023148 prot_O60135 [cytoplasm] + pmet_r_2211 [cell envelope] => AMP [cell envelope] + diphosphate [cell envelope] + tetracosanoyl-CoA [cell envelope]
   Genes: LCF1_SCHPO

141. fatty-acid--CoA ligase (lignoceric acid), cell envelope (reversible) (arm)
   AMP + diphosphate + tetracosanoyl-CoA => pmet_r_2211_REV  (cell envelope)
   Genes: LCF1_SCHPO or LCF2_SCHPO

142. fatty-acid--CoA ligase (lignoceric acid), cell envelope (reversible) (No1)
   0.00023148 prot_O60135 [cytoplasm] + pmet_r_2211_REV [cell envelope] => ATP [cell envelope] + CoA [cell envelope] + lignoceric acid [cell envelope]
   Genes: LCF1_SCHPO

143. fatty-acid--CoA ligase (lignoceric acid), cell envelope (reversible) (No2)
   0.00023148 prot_Q9P7D7 [cytoplasm] + pmet_r_2211_REV [cell envelope] => ATP [cell envelope] + CoA [cell envelope] + lignoceric acid [cell envelope]
   Genes: LCF2_SCHPO

144. fatty-acid--CoA ligase (lignoceric acid), cell envelope (No2)
   0.00023148 prot_Q9P7D7 [cytoplasm] + pmet_r_2211 [cell envelope] => AMP [cell envelope] + diphosphate [cell envelope] + tetracosanoyl-CoA [cell envelope]
   Genes: LCF2_SCHPO

145. fatty-acid--CoA ligase (cerotic acid), cell envelope (arm)
   ATP + CoA + cerotic acid => pmet_r_2212  (cell envelope)
   Genes: LCF1_SCHPO or LCF2_SCHPO

146. fatty-acid--CoA ligase (cerotic acid), cell envelope (No1)
   0.00023148 prot_O60135 [cytoplasm] + pmet_r_2212 [cell envelope] => AMP [cell envelope] + diphosphate [cell envelope] + hexacosanoyl-CoA [cell envelope]
   Genes: LCF1_SCHPO

147. fatty-acid--CoA ligase (cerotic acid), cell envelope (reversible) (arm)
   AMP + diphosphate + hexacosanoyl-CoA => pmet_r_2212_REV  (cell envelope)
   Genes: LCF1_SCHPO or LCF2_SCHPO

148. fatty-acid--CoA ligase (cerotic acid), cell envelope (reversible) (No1)
   0.00023148 prot_O60135 [cytoplasm] + pmet_r_2212_REV [cell envelope] => ATP [cell envelope] + CoA [cell envelope] + cerotic acid [cell envelope]
   Genes: LCF1_SCHPO

149. fatty-acid--CoA ligase (cerotic acid), cell envelope (reversible) (No2)
   0.00023148 prot_Q9P7D7 [cytoplasm] + pmet_r_2212_REV [cell envelope] => ATP [cell envelope] + CoA [cell envelope] + cerotic acid [cell envelope]
   Genes: LCF2_SCHPO

150. fatty-acid--CoA ligase (cerotic acid), cell envelope (No2)
   0.00023148 prot_Q9P7D7 [cytoplasm] + pmet_r_2212 [cell envelope] => AMP [cell envelope] + diphosphate [cell envelope] + hexacosanoyl-CoA [cell envelope]
   Genes: LCF2_SCHPO

Genes: THIL_SCHPO, ADH_SCHPO, ADH4_SCHPO, FADH2_SCHPO, FADH1_SCHPO, YF19_SCHPO, LCF1_SCHPO, LCF2_SCHPO